Organism: Veillonella montpellierensis DNF00314. Proteins placed by automatic annotation (unreviewed entries).

Sub-pathway: CMP-3-deoxy-D-manno-octulosonate from 3-deoxy-D-manno-octulosonate and CTP
Step 1 of 1: 3-deoxy-manno-octulosonate cytidylyltransferase (EC 2.7.7.38). Genes: kdsB (HMPREF0872_05600, A0A096AKI7)
  3-deoxy-alpha-D-manno-oct-2-ulosonate + CTP = CMP-3-deoxy-beta-D-manno-octulosonate + diphosphate [RHEA:23448]

Pathway: CMP-3-deoxy-D-manno-octulosonate biosynthesis (nucleotide-sugar biosynthesis) in Veillonella montpellierensis DNF00314.
